One subsystem of AGORA2 Bacteroides cellulosilyticus ERR1022414, a genome-scale metabolic model of Bacteroides cellulosilyticus ERR1022414, version 2.01: 4 reactions and 7 genes.

reaction | equation | compartment | EC | gene rule | PMID
Oxaloacetate Decarboxylase | H+ + Oxaloacetate → CO2 + Pyruvate | cytosol | 1.1.1.38, 1.1.1.40, 4.1.1.-, 4.1.1.3 | ERR1022414.contigs.RAST.CDS.4053 or (ERR1022414.contigs.RAST.CDS.822 or ERR1022414.contigs.RAST.CDS.4052) or (ERR1022414.contigs.RAST.CDS.4051 or ERR1022414.contigs.RAST.CDS.5948) | -
ATP:(R)-Glycerate 3-Phosphotransferase Ec:2.7.1.31 | ATP + D-glycerate → 3-Phospho-D-glycerate + ADP + H+ | cytosol | 2.7.1.31 | ERR1022414.contigs.RAST.CDS.798 | -
Isocitrate:NADP+ Oxidoreductase (Decarboxylating) Ec:1.1.1.42 | Isocitrate + NADP+ ⇌ oxalatosuccinate(3-) + H+ + NADPH | cytosol | 1.1.1.42 | ERR1022414.contigs.RAST.CDS.2240 | -
Oxalosuccinate:NADP+ Oxidoreductase (Decarboxylating) Ec:1.1.1.42 | oxalatosuccinate(3-) + H+ → 2-Oxoglutarate + CO2 | cytosol | 1.1.1.42 | ERR1022414.contigs.RAST.CDS.2240 | -

Genes: ERR1022414.contigs.RAST.CDS.4053, ERR1022414.contigs.RAST.CDS.822, ERR1022414.contigs.RAST.CDS.4052, ERR1022414.contigs.RAST.CDS.4051, ERR1022414.contigs.RAST.CDS.5948, ERR1022414.contigs.RAST.CDS.2240, ERR1022414.contigs.RAST.CDS.798

Subsystem: Unassigned